Organism: Pseudotabrizicola alkalilacus. Proteins placed by automatic annotation (unreviewed entries).

Other members. Genes: lspA (D1012_15520, A0A411YZG2)

Pathway: lipoprotein biosynthesis (signal peptide cleavage) (protein modification) in Pseudotabrizicola alkalilacus.
